One subsystem of EMBL GEMs Sandaracinus amylolyticus DSM 53668, a genome-scale metabolic model of Sandaracinus amylolyticus DSM 53668: 8 reactions and 10 genes.
The model file names no subsystems; reactions are grouped by the subsystem or pathway that their identifiers have in BiGG, VMH, KEGG or MetaCyc, so a group may be only a fragment of its pathway.

1. Alanine racemase, EC 5.1.1.1
   L-Alanine <-> D-Alanine  (cytosol)
   Genes: WP_083457094.1

2. L-alanine transaminase, EC 2.6.1.2
   2-Oxoglutarate + L-Alanine <-> L-Glutamate + Pyruvate  (cytosol)
   Genes: WP_053235264.1

3. Aspartate transaminase, EC 2.6.1.1
   2-Oxoglutarate + L-Aspartate <-> L-Glutamate + Oxaloacetate  (cytosol)
   Genes: WP_053233046.1 or WP_053235264.1 or WP_053237635.1 or WP_053239024.1

4. E L-alanine-alpha-keto acid aminotransferase, EC 2.6.1.12
   L-Alanine + Oxaloacetate <-> L-Aspartate + Pyruvate  (cytosol)
   Genes: WP_053238757.1

5. Asparagine synthase (glutamine-hydrolysing), EC 6.3.5.4
   L-Aspartate + ATP + L-Glutamine + H2O -> AMP + L-Asparagine + L-Glutamate + H+ + Diphosphate  (cytosol)
   Genes: WP_075097566.1

6. L-asparaginase, EC 3.5.1.38
   L-Asparagine + H2O -> L-Aspartate + Ammonium  (cytosol)
   Genes: WP_053232510.1 or WP_053232930.1

7. L-aspartase, EC 4.3.1.1
   L-Aspartate -> Fumarate + Ammonium  (cytosol)
   Genes: WP_053237972.1

8. L-asparaginase, EC 3.5.1.38
   L-Asparagine + H2O -> L-Aspartate + Ammonium  (periplasm)
   Genes: WP_053232510.1

Genes: WP_083457094.1, WP_053235264.1, WP_053232510.1, WP_053232930.1, WP_075097566.1, WP_053237972.1, WP_053233046.1, WP_053237635.1, WP_053239024.1, WP_053238757.1

Subsystem: Alanine and Aspartate Metabolism